# Vibrio owensii V180403

Carbohydrate-active enzymes of this genome, by CAZy family (locus or protein name [GenBank protein]).
Taxonomy ID: 696485
Lineage: cellular organisms; Bacteria; Pseudomonadati; Pseudomonadota; Gammaproteobacteria; Vibrionales; Vibrionaceae; Vibrio; Vibrio harveyi group
Glycoside Hydrolases (GH) in 71 proteins; GlycosylTransferases (GT) in 33 proteins; Polysaccharide Lyases (PL) in 10 proteins; Carbohydrate Esterases (CE) in 3 proteins; Auxiliary Activitys (AA) in 1 proteins; Carbohydrate-Binding Modules (CBM) in 23 proteins

GH1
  D0856_20085 [AYO22272.1]
  D0856_19360 [AYO22142.1]
GH2
  D0856_01470 [AYO18915.1]
  D0856_27910 [AYO23661.1]
  D0856_03715 [AYO19328.1]
GH3
  D0856_13045 [AYO20922.1]
  D0856_24380 [AYO23051.1]
GH4
  D0856_18550 [AYO21991.1]
  D0856_02225 [AYO19059.1]
GH8
  D0856_11620 [AYO20680.1]
GH9
  D0856_00565 [AYO18754.1]
GH13
  D0856_29180 [AYO23897.1]
  D0856_28945 [AYO23854.1]
  D0856_22045 [AYO22633.1]
  D0856_24410 (AmyS) [AYO23054.1]
  D0856_29400 [AYO23939.1]
  D0856_28750 [AYO24065.1]
  D0856_12205 (TreC) [AYO20771.1]
  D0856_15855 [AYO21428.1]
GH18
  D0856_26625 [AYO23424.1]
GH18+CBM5
  D0856_19310 [AYO22134.1]
GH18+CBM73
  D0856_24285 [AYO24030.1]
GH20
  D0856_11885 [AYO20729.1]
  D0856_27010 [AYO23494.1]
  D0856_00555 [AYO18752.1]
GH23
  D0856_13015 [AYO20916.1]
  D0856_01360 [AYO18895.1]
  D0856_18195 (MltC) [AYO21787.1]
  D0856_20520 [AYO23990.1]
  D0856_12445 (MltF) [AYO20816.1]
  D0856_12990 [AYO21937.1]
  D0856_09720 [AYO20335.1]
  D0856_01545 (MltC) [AYO18929.1]
GH23+CBM50+CBM50+CBM50
  D0856_02030 [AYO19020.1]
GH32
  D0856_28015 [AYO23680.1]
  D0856_29405 [AYO23940.1]
  D0856_08420 [AYO20099.1]
  D0856_20345 [AYO22316.1]
GH36
  D0856_04505 [AYO19464.1]
  D0856_09195 [AYO20237.1]
  D0856_03735 [AYO19332.1]
GH38
  D0856_26925 [AYO23477.1]
GH63
  D0856_01450 [AYO18911.1]
  D0856_19555 [AYO22180.1]
GH65
  D0856_29425 [AYO23944.1]
GH73
  D0856_11750 (FlgJ) [AYO20703.1]
GH77
  D0856_28960 [AYO23857.1]
GH92
  D0856_28290 [AYO23729.1]
  D0856_28285 [AYO23728.1]
  D0856_28275 [AYO23726.1]
  D0856_28280 [AYO23727.1]
  D0856_28270 [AYO23725.1]
GH94
  D0856_00550 [AYO18751.1]
GH102
  D0856_01665 [AYO18950.1]
GH103
  D0856_11260 [AYO20613.1]
GHnc
  D0856_07265 [AYO19915.1]
  D0856_01235 [AYO18870.1]
  D0856_00310 [AYO18705.1]
  D0856_29975 [AYO24137.1]
  D0856_11220 [AYO20606.1]
  D0856_30435 [AYO24223.1]
  D0856_12160 [AYO20762.1]
  D0856_03460 (MltG) [AYO19281.1]
GT1
  D0856_13940 [AYO21091.1]
GT2
  D0856_14705 [AYO21229.1]
  D0856_11630 [AYO20682.1]
  D0856_14545 (fragment) [AYO21205.1]
  D0856_08900 [AYO20183.1]
  D0856_14535 [AYO21203.1]
  D0856_14550 (fragment) [AYO21206.1]
  D0856_03995 [AYO19378.1]
  D0856_07600 [AYO19976.1]
  D0856_14515 [AYO21199.1]
GT4
  D0856_07555 [AYO19968.1]
  D0856_21820 [AYO22591.1]
  D0856_07550 [AYO19967.1]
  D0856_14710 [AYO21230.1]
  D0856_14530 [AYO21202.1]
  D0856_07595 [AYO19975.1]
  D0856_07560 [AYO19969.1]
  D0856_21835 [AYO22594.1]
GT5
  D0856_10445 (GlgA) [AYO20471.1]
GT9
  D0856_14700 [AYO21228.1]
  D0856_14640 (WaaF) [AYO21218.1]
GT19
  D0856_01985 [AYO19011.1]
GT28
  D0856_13460 (MurG) [AYO21002.1]
GT30
  D0856_14645 [AYO21219.1]
GT35
  D0856_28965 [AYO23858.1]
GT51
  D0856_17460 [AYO21679.1]
  D0856_28950 [AYO23855.1]
  D0856_00495 (MrcB) [AYO18740.1]
GT119
  D0856_13465 (FtsW) [AYO21003.1]
  D0856_12155 (RodA) [AYO20761.1]
  D0856_18990 (RodA) [AYO22075.1]
GTnc
  D0856_07575 [AYO19971.1]
  D0856_14670 (PseG) [AYO21222.1]
PL6
  D0856_09745 [AYO20340.1]
PL7
  alginate lyase (D0856_29530) [AYO24072.1]
  D0856_09680 [AYO20327.1]
  D0856_03555 [AYO19299.1]
PL15
  D0856_29535 [AYO23963.1]
PL17
  D0856_09670 [AYO20325.1]
  D0856_09520 [AYO20298.1]
  D0856_09515 [AYO20297.1]
PL38
  D0856_09730 [AYO20337.1]
CE4+CBM12+CBM12
  D0856_18040 [AYO21778.1]
CE9
  D0856_11500 [AYO20658.1]
CE11
  D0856_13435 [AYO20997.1]
AA10+CBM5
  D0856_19485 [AYO22166.1]
CBM5
  D0856_21665 [AYO22560.1]
  D0856_29555 [AYO23967.1]
CBM5+CBM73
  D0856_06845 [AYO19855.1]
CBM5+CBM73+GH18
  D0856_01815 [AYO18980.1]
CBM5+GH18+CBM5
  D0856_25170 [AYO23185.1]
CBM5+GH19
  D0856_12635 [AYO20852.1]
CBM16+PL7
  D0856_09525 [AYO20299.1]
CBM34+GH13
  D0856_03320 [AYO19256.1]
CBM41+CBM48+GH13
  D0856_29165 (PulA) [AYO23894.1]
CBM48+GH13
  D0856_28955 (GlgB) [AYO23856.1]
  D0856_29200 (GlgX) [AYO23901.1]
CBM50
  D0856_15570 [AYO21375.1]
CBM50+CBM50+CBM50
  D0856_17125 [AYO21614.1]
CBM69
  D0856_29185 [AYO23898.1]
CBM73+GH18
  D0856_23655 [AYO22926.1]